Ribosome - Bradymonas sediminis
KEGG pathway bsed03010
Organism: Bradymonas sediminis (Prokaryotes > Bacteria > Deltaproteobacteria > Bradymonas)
Derived from the reference map by orthology, which does not show that the pathway is active here.
Only part of this genome's gene assignments is listed here.
Class: Genetic Information Processing > Translation

Genes:
  DN745_18010: 50S ribosomal protein L1 [K02863]
  DN745_18015: 50S ribosomal protein L10 [K02864]
  rplK (DN745_18005): large subunit ribosomal protein L11 [K02867]
  DN745_04025: 50S ribosomal protein L13 [K02871]
  rplU (DN745_11325): large subunit ribosomal protein L21 [K02888]
  rplV (DN745_01030): large subunit ribosomal protein L22 [K02890]
  rplX (DN745_01060): large subunit ribosomal protein L24 [K02895]
  DN745_11470: 50S ribosomal protein L25 [K02897]
  rpmB (DN745_01545): large subunit ribosomal protein L28 [K02902]
  rpmF (DN745_06995): large subunit ribosomal protein L32 [K02911]
  rpmG (DN745_19065): large subunit ribosomal protein L33 [K02913]
  DN745_02150: 50S ribosomal protein L34 [K02914]
  DN745_01130: 30S ribosomal protein S11 [K02948]
  DN745_13855: 30S ribosomal protein S16 [K02959]
  DN745_01050: 30S ribosomal protein S17 [K02961]
  rpsR (DN745_19070): small subunit ribosomal protein S18 [K02963]
  rpsB (DN745_07055): small subunit ribosomal protein S2 [K02967]
  rpsU (DN745_14475): small subunit ribosomal protein S21 [K02970]
  rpsF (DN745_11450): small subunit ribosomal protein S6 [K02990]
  DN745_00990: 30S ribosomal protein S7 [K02992]
